Novobiocin biosynthesis - Haloarcula hispanica N601
KEGG pathway hhn00401
Organism: Haloarcula hispanica N601 (Prokaryotes > Archaea > Methanobacteriota > Haloarcula)
Derived from the reference map by orthology, which does not show that the pathway is active here.
Class: Metabolism > Biosynthesis of other secondary metabolites

Reactions:
* L-Tyrosine <=> 3-(4-Hydroxyphenyl)pyruvate. L-Tyrosine + 2-Oxoglutarate <=> 3-(4-Hydroxyphenyl)pyruvate + L-Glutamate (R00734, EC 2.6.1.1, 2.6.1.9). Catalysed by aspartate aminotransferase: HISP_03685, HISP_10280, HISP_16825; histidinol-phosphate aminotransferase: HISP_05705.
* Prephenate => 3-(4-Hydroxyphenyl)pyruvate. Prephenate + NAD+ <=> 3-(4-Hydroxyphenyl)pyruvate + CO2 + NADH + H+ (R01728, EC 1.3.1.12). Catalysed by prephenate dehydrogenase: HISP_05785.
